Wybutosine-tRNA(Phe) biosynthesis in Phytophthora cactorum

Class: tRNA modification. Proteins placed by automatic annotation (unreviewed entries).

Member: tRNA 4-demethylwyosine synthase (AdoMet-dependent) (EC 4.1.3.44). Genes: PC110_g1228 (A0A329T3X5)
  N(1)-methylguanosine(37) in tRNA(Phe) + pyruvate + S-adenosyl-L-methionine = 4-demethylwyosine(37) in tRNA(Phe) + 5'-deoxyadenosine + L-methionine + CO2 + H2O [RHEA:36347]
Member: tRNA(Phe) 7-[(3-amino-3-carboxypropyl)-4-demethylwyosine(37)-N(4)]-methyltransferase (EC 2.1.1.282); tRNA(Phe) (4-demethylwyosine(37)-C(7)) aminocarboxypropyltransferase (EC 2.5.1.114). Genes: PC110_g169 (A0A329T628)
  4-demethyl-7-[(3S)-3-amino-3-carboxypropyl]wyosine(37) in tRNA(Phe) + S-adenosyl-L-methionine = 7-[(3S)-3-amino-3-carboxypropyl]wyosine(37) in tRNA(Phe) + S-adenosyl-L-homocysteine + H(+) [RHEA:36635]
  4-demethylwyosine(37) in tRNA(Phe) + S-adenosyl-L-methionine = 4-demethyl-7-[(3S)-3-amino-3-carboxypropyl]wyosine(37) in tRNA(Phe) + S-methyl-5'-thioadenosine + H(+) [RHEA:36355]
